# Virion - Human immunodeficiency virus - Egretta garzetta (little egret)
KEGG pathway egz03260
Organism: Egretta garzetta (little egret) (Eukaryotes > Animals > Birds > other Neoaves)
The steps and any description are KEGG's general ones. This genome's genes are matched to them by orthology.
Only part of this genome's gene assignments is listed here.
Class: Genetic Information Processing > Information processing in viruses

[Genes]
- 104127512: C-C chemokine receptor type 5-like [K04180]
- 104127513: C-C chemokine receptor type 2-like [K04180]
- CXCR4 (104129523): C-X-C chemokine receptor type 4 [K04189]
- CD4 (104126598): T-cell surface glycoprotein CD4 [K06454]
